L-tyrosine biosynthesis in Tolumonas osonensis

Class: Amino-acid biosynthesis. Proteins placed by automatic annotation (unreviewed entries).

Sub-pathway: (4-hydroxyphenyl)pyruvate from prephenate (NAD(+) route)
Step 1 of 1: prephenate dehydrogenase (EC 1.3.1.12); chorismate mutase (EC 5.4.99.5). Genes: HNR75_001645 (A0A841GDR4)
  prephenate + NAD(+) = 3-(4-hydroxyphenyl)pyruvate + CO2 + NADH [RHEA:13869]
  chorismate = prephenate [RHEA:13897]
